Organism: Corynebacterium pollutisoli. Proteins placed by automatic annotation (unreviewed entries).

Other members. Genes: SAMN06295981_0008 (A0A1X7HVY4)

Pathway: methylamine degradation (one-carbon metabolism) in Corynebacterium pollutisoli.
